N-acetylmuramate degradation in Algibacter pectinivorans

Class: Amino-sugar metabolism. Proteins placed by automatic annotation (unreviewed entries).

Member: N-acetylmuramic acid 6-phosphate etherase (EC 4.2.1.126). Genes: murQ (SAMN04487987_11198, A0A1I1RVL6)
  N-acetyl-D-muramate 6-phosphate + H2O = N-acetyl-D-glucosamine 6-phosphate + (R)-lactate [RHEA:26410]
